Dimethylallyl diphosphate biosynthesis in Mus caroli

Class: Isoprenoid biosynthesis. Proteins placed by automatic annotation (unreviewed entries).

Sub-pathway: dimethylallyl diphosphate from isopentenyl diphosphate
Step 1 of 1: isopentenyl-diphosphate Delta-isomerase (EC 5.3.3.2). Genes: LOC110287767 (A0A6P5P1H4), LOC110307981 (A0A6P5QWE1)
  isopentenyl diphosphate = dimethylallyl diphosphate [RHEA:23284]
